GMP biosynthesis in Conexibacter woesei DSM 14684

Class: Purine metabolism. Proteins placed by automatic annotation (unreviewed entries).

Sub-pathway: GMP from XMP (L-Gln route)
Step 1 of 1: GMP synthase (glutamine-hydrolyzing) (EC 6.3.5.2). Genes: guaA (Cwoe_1875, D3F321)
  XMP + L-glutamine + ATP + H2O = GMP + L-glutamate + AMP + diphosphate + 2 H(+) [RHEA:11680]
